Organism: Heterocephalus glaber
Source: Rat Genome Database Pathway Ontology annotations
Evidence codes: ISO sequence orthology

Genes annotated directly (10):
- Cul1 (cullin 1): ISO PMID:10772955
- Cul2 (cullin 2): ISO PMID:11818338
- Cul3 (cullin 3): ISO PMID:15601839
- Cul5 (cullin 5): ISO PMID:12821186
- Cul7 (cullin 7): ISO PMID:12481031
- Nae1 (NEDD8 activating enzyme E1 subunit 1): ISO PMID:9694792
- Nedd8 (NEDD8 ubiquitin like modifier): ISO PMID:15180522
- Uba3 (ubiquitin like modifier activating enzyme 3): ISO PMID:11818503
- Ube2m (ubiquitin conjugating enzyme E2 M): ISO PMID:15694336
- Vhl (von Hippel-Lindau tumor suppressor): ISO PMID:15601820

Pathway: proteasome degradation pathway involving cullin-dependent ubiquitin ligases
A proteasome degradation pathway mediated by cullins. Cullins are components of E3 ligase complexes and substrates for Nedd8 - a ubiquitin-like molecule. Neddylation is thought to modulate the activity of cullins.
Identifier: PW:0000415
Parent terms: is a ubiquitin/proteasome degradation pathway
